Integrated stress response (ISR) signaling pathway - Candidatus Xiphinematobacter sp. Idaho Grape
KEGG pathway xii04156
Organism: Candidatus Xiphinematobacter sp. Idaho Grape (Prokaryotes > Bacteria > Verrucomicrobiota > Xiphinematobacter)
The steps and any description are KEGG's general ones. This genome's genes are matched to them by orthology.
Class: Cellular Processes > Cell growth and death

Genes:
AMD24_00190: tRNA-Met [K14230]
AMD24_00398: tRNA-Met [K14230]
AMD24_00651: tRNA-Met [K14230]
dnaK (AMD24_00054): Chaperone protein DnaK [K04043]
groL (AMD24_00056): 60 kDa chaperonin [K04077; EC 5.6.1.7]
